TRNA-queuosine biosynthesis in Caulobacter mirabilis

Class: tRNA modification. Proteins placed by automatic annotation (unreviewed entries).

Member: preQ1 synthase (EC 1.7.1.13). Genes: queF (CSW64_06480, A0A2D2B3Q5)
  7-aminomethyl-7-carbaguanine + 2 NADP(+) = 7-cyano-7-carbaguanine + 2 NADPH + 3 H(+) [RHEA:13409]
Member: tRNA-guanosine(34) preQ1 transglycosylase (EC 2.4.2.29). Genes: tgt (CSW64_13935, A0A2D2AZK7)
  7-aminomethyl-7-carbaguanine + guanosine(34) in tRNA = 7-aminomethyl-7-carbaguanosine(34) in tRNA + guanine [RHEA:24104]
Member: S-adenosylmethionine:tRNA ribosyltransferase-isomerase (EC 2.4.99.17). Genes: queA (CSW64_13940, A0A2D2B455)
  7-aminomethyl-7-carbaguanosine(34) in tRNA + S-adenosyl-L-methionine = epoxyqueuosine(34) in tRNA + adenine + L-methionine + 2 H(+) [RHEA:32155]
Member: epoxyqueuosine reductase (EC 1.17.99.6). Genes: queG (CSW64_21610, A0A2D2B3M3)
  epoxyqueuosine(34) in tRNA + AH2 = queuosine(34) in tRNA + A + H2O [RHEA:32159]
